UMP biosynthesis via de novo pathway in Lusitaniella coriacea LEGE 07157

Class: Pyrimidine metabolism. Proteins placed by automatic annotation (unreviewed entries).

Sub-pathway: (S)-dihydroorotate from bicarbonate
Step 1 of 3: carbamoyl-phosphate synthase (glutamine-hydrolyzing) (EC 6.3.5.5); glutaminase (EC 3.5.1.2). Genes: carA (IQ249_10585, A0A8J7J2D8)
  hydrogencarbonate + L-glutamine + 2 ATP + H2O = carbamoyl phosphate + L-glutamate + 2 ADP + phosphate + 2 H(+) [RHEA:18633]
  L-glutamine + H2O = L-glutamate + NH4(+) [RHEA:15889]
Step 1 of 3: carbamoyl-phosphate synthase (glutamine-hydrolyzing) (EC 6.3.5.5); carbamoyl-phosphate synthase (ammonia) (EC 6.3.4.16). Genes: carB (IQ249_14695, A0A8J7E0J6)
  hydrogencarbonate + L-glutamine + 2 ATP + H2O = carbamoyl phosphate + L-glutamate + 2 ADP + phosphate + 2 H(+) [RHEA:18633]
  hydrogencarbonate + NH4(+) + 2 ATP = carbamoyl phosphate + 2 ADP + phosphate + 2 H(+) [RHEA:18029]
Step 2 of 3: aspartate carbamoyltransferase (EC 2.1.3.2). Genes: pyrB (IQ249_18940, A0A8J7E0G7)
  carbamoyl phosphate + L-aspartate = N-carbamoyl-L-aspartate + phosphate + H(+) [RHEA:20013]

Sub-pathway: orotate from (S)-dihydroorotate (quinone route)
Step 1 of 1: dihydroorotate dehydrogenase (quinone) (EC 1.3.5.2). Genes: pyrD (IQ249_21630, A0A8J7JDV5)
  (S)-dihydroorotate + a quinone = orotate + a quinol [RHEA:30187]

Sub-pathway: UMP from orotate
Step 1 of 2: orotate phosphoribosyltransferase (EC 2.4.2.10). Genes: pyrE (IQ249_07570, A0A8J7DVG5), pyrE (IQ249_06900, A0A8J7IR98)
  orotidine 5'-phosphate + diphosphate = orotate + 5-phospho-alpha-D-ribose 1-diphosphate [RHEA:10380]
Step 2 of 2: orotidine-5'-phosphate decarboxylase (EC 4.1.1.23). Genes: pyrF (IQ249_03610, A0A8J7B702)
  orotidine 5'-phosphate + H(+) = UMP + CO2 [RHEA:11596]
